Organism: Aquimixticola soesokkakensis. Proteins placed by automatic annotation (unreviewed entries).

Sub-pathway: (R)-pantoate from 3-methyl-2-oxobutanoate
Step 1 of 2: 3-methyl-2-oxobutanoate hydroxymethyltransferase (EC 2.1.2.11). Genes: panB (AQS8620_02344, A0A1Y5T1V1)
  (6R)-5,10-methylene-5,6,7,8-tetrahydrofolate + 3-methyl-2-oxobutanoate + H2O = 2-dehydropantoate + (6S)-5,6,7,8-tetrahydrofolate [RHEA:11824]
Step 2 of 2: 2-dehydropantoate 2-reductase (EC 1.1.1.169). Genes: AQS8620_02676 (A0A1Y5TAV4)
  (R)-pantoate + NADP(+) = 2-dehydropantoate + NADPH + H(+) [RHEA:16233]

Sub-pathway: (R)-pantothenate from (R)-pantoate and beta-alanine
Step 1 of 1: pantoate--beta-alanine ligase (AMP-forming) (EC 6.3.2.1). Genes: panC (AQS8620_02345, A0A1Y5T130)
  (R)-pantoate + beta-alanine + ATP = (R)-pantothenate + AMP + diphosphate + H(+) [RHEA:10912]

Pathway: (R)-pantothenate biosynthesis (cofactor biosynthesis) in Aquimixticola soesokkakensis.
